Hyperornithinemia-Hyperammonemia-Homocitrullinuria [HHH-syndrome] (SMP0120790, PW122051)

Organism: Rattus norvegicus
Category: Metabolite Pathway / Disease

Summary
Hyperornithinemia-hyperammonemia-homocitrullinuria (HHH) syndrome is an autosomal recessive disorder of the urea cycle caused by a defective SLC25A15 gene. SLC25A15 codes for the mitochondrial ornithine carrier (ORC1) which transports ornithine between the cytoplasm and the mitochondrial matrix. This disease is characterized by a large accumulation of homocitrulline in the urine. Symptoms of the disease include mental retardation, spastic paraparesis, and myoclonic seizures associated with hyperornithinemia, hyperammonemia, and homocitrullinemia. Ornithine supplementation and restricted protein intake appear to be useful in the treatment of HHH syndrome.

Proteins
Nitric oxide synthase, brain (Nos1, P70594); Glycine amidinotransferase, mitochondrial (Gatm, Q6ITZ7); Guanidinoacetate N-methyltransferase (Gamt, P10868); Arginase-1 (Arg1, Q5BK93); Creatine kinase B-type (Ckb, Q6P139); Aldehyde dehydrogenase, mitochondrial (Aldh2, P11884); Mitochondrial ornithine transporter 1; Ornithine carbamoyltransferase, mitochondrial (Otc, Q63407); Aspartate aminotransferase, cytoplasmic (Got1, Q6P721); Carbamoyl-phosphate synthase [ammonia], mitochondrial (Cps1, P07756); Glutamate dehydrogenase 1, mitochondrial (Glud1, P10860); Arginyl-tRNA synthetase 2, mitochondrial (Rars2, F7FFR1); Prolyl 4-hydroxylase subunit alpha-3 (P4ha3, Q6W3E9); Glutamyl-prolyl-tRNA synthetase (Eprs1, Q6TXE9); Argininosuccinate lyase (Asl, Q6AZ85); Ornithine aminotransferase, mitochondrial (Oat, Q6LDF7); Pyrroline-5-carboxylate reductase 2 (Pycr2, Q6AY23); Hydroxyproline dehydrogenase (Prodh2, Q2V057); Argininosuccinate synthase (Ass1, P09034); D-amino-acid oxidase (Dao, O35078)

Metabolites
1-Pyrroline-2-carboxylic acid; 1-Pyrroline-4-hydroxy-2-carboxylate; 1-Pyrroline-5-carboxylic acid; 4-Hydroxy-2-oxoglutaric acid; 4-Hydroxy-L-glutamic acid; 4-Hydroxyproline; Adenosine diphosphate; Adenosine monophosphate; Adenosine triphosphate; Ammonia; Argininosuccinic acid; Carbamoyl phosphate; Carbon dioxide; Citrulline; Creatine; D-Proline; Fumaric acid; Glycine; Guanidoacetic acid; Hydrogen Ion; Hydrogen peroxide; L-4-Hydroxyglutamate semialdehyde; L-Arginine; L-Aspartic acid; L-Glutamic acid; L-Glutamic γ-semialdehyde; L-Proline; N(omega)-Hydroxyarginine; NAD; NADH; NADP; NADPH; Nitric oxide; Ornithine; Oxalacetic acid; Oxoglutaric acid; Oxygen; Phosphate; Phosphocreatine; Phosphoric acid; Pyrophosphate; Pyrroline hydroxycarboxylic acid; S-Adenosylhomocysteine; S-Adenosylmethionine; Succinic acid; Urea; Water

Reactions and transport
1. Carbon dioxide + 2 Adenosine triphosphate + Ammonia + Water => Carbamoyl phosphate + Phosphoric acid + 2 Adenosine diphosphate; catalyst: Carbamoyl-phosphate synthase [ammonia], mitochondrial (Cps1); EC 6.3.4.16; in Mitochondrion
2. Carbamoyl phosphate + Ornithine => Citrulline + Phosphate; catalyst: Ornithine carbamoyltransferase, mitochondrial (Otc); EC 2.1.3.3; in Mitochondrial Matrix
3. Transport: 0 Citrulline [Mitochondrial Matrix] + Ornithine [Cytoplasm] => 0 Citrulline [Cytoplasm] + Ornithine [Mitochondrial Matrix]; transporter: Mitochondrial ornithine transporter 1
4. Oxoglutaric acid + Ornithine <=> L-Glutamic γ-semialdehyde + L-Glutamic acid; catalyst: Ornithine aminotransferase, mitochondrial (Oat); EC 2.6.1.13; in Mitochondrial Matrix
5. Water + L-Glutamic acid + NAD => Ammonia + Oxoglutaric acid + NADH; catalyst: Glutamate dehydrogenase 1, mitochondrial (Glud1); EC 1.4.1.3; in Mitochondrial Matrix
6. L-Glutamic γ-semialdehyde + Water + NAD => L-Glutamic acid + NADH + Hydrogen Ion; catalyst: Delta-1-pyrroline-5-carboxylate dehydrogenase, mitochondrial (Aldh2); EC 1.2.1.88; in Mitochondrial Matrix
7. L-Glutamic γ-semialdehyde <=> 1-Pyrroline-5-carboxylic acid; spontaneous; in Mitochondrial Matrix
8. 2 Water + 1-Pyrroline-5-carboxylic acid + NAD <=> L-Glutamic acid + NADH; catalyst: Delta-1-pyrroline-5-carboxylate dehydrogenase, mitochondrial (Aldh2); EC 1.2.1.88; in Mitochondrial Matrix
9. 1-Pyrroline-5-carboxylic acid <=> L-Proline; catalyst: Hydroxyproline dehydrogenase (Prodh2); EC 1.5.5.2; in Mitochondrial Matrix
10. L-Proline => D-Proline; in Cytosol
11. D-Proline + Water + Oxygen => 1-Pyrroline-2-carboxylic acid + Hydrogen peroxide + Ammonia; catalyst: D-amino-acid oxidase (Dao); EC 1.4.3.3; in Lysosome
12. Adenosine triphosphate + tRNA(Pro) + L-Proline => Adenosine monophosphate + L-Prolyl-tRNA(Pro) + Pyrophosphate; catalyst: Bifunctional glutamate/proline--tRNA ligase (Eprs1); EC 6.1.1.17; in Cytoplasm
13. Oxygen + Oxoglutaric acid + L-Proline => 4-Hydroxyproline + Carbon dioxide + Succinic acid; catalyst: Prolyl 4-hydroxylase (P4ha3); EC 1.14.11.2; in Cytoplasm
14. Water + 4-Hydroxyproline + Oxygen => 1-Pyrroline-4-hydroxy-2-carboxylate + Hydrogen peroxide + Ammonia; catalyst: D-amino-acid oxidase (Dao); EC 1.4.3.3; in Lysosome
15. 4-Hydroxyproline + NAD => NADH + Pyrroline hydroxycarboxylic acid; catalyst: Pyrroline-5-carboxylate reductase 2 (Pycr2); EC 1.5.1.2; in Cytoplasm
16. NAD + Water + Pyrroline hydroxycarboxylic acid => 4-Hydroxy-L-glutamic acid + NADPH; catalyst: Delta-1-pyrroline-5-carboxylate dehydrogenase, mitochondrial (Aldh2); EC 1.2.1.88; in Mitochondrion
17. Oxalacetic acid + 4-Hydroxy-L-glutamic acid => L-Aspartic acid + 4-Hydroxy-2-oxoglutaric acid; catalyst: Aspartate aminotransferase, cytoplasmic (Got1); in Cytosol
18. L-Aspartic acid + Citrulline + Adenosine triphosphate => Adenosine monophosphate + Argininosuccinic acid + Pyrophosphate; catalyst: Argininosuccinate synthase (Ass1); EC 6.3.4.5; in Cytoplasm
19. 2 Argininosuccinic acid => Fumaric acid + L-Arginine; catalyst: Argininosuccinate lyase (Asl); EC 4.3.2.1; in Cytoplasm
20. 4 Oxygen + 2 L-Arginine + 3 NADPH => 2 Nitric oxide + 3 NADP + 2 N(omega)-Hydroxyarginine + 4 Water; catalyst: Nitric-oxide synthase, brain (Nos1); EC 1.14.13.39; in Cell Membrane
21. L-Arginine + tRNA(Arg) + Adenosine triphosphate => Adenosine monophosphate + Pyrophosphate + L-Arginyl-tRNA(Arg); catalyst: Arginyl-tRNA synthetase 2, mitochondrial (Rars2); EC 6.1.1.19; in Mitochondrial Matrix
22. L-Arginine + Water => Ornithine + Urea; catalyst: Arginase-1 (Arg1); EC 3.5.3.1; in Cytoplasm
23. Glycine + L-Arginine <=> Guanidoacetic acid + Ornithine; catalyst: Glycine amidinotransferase, mitochondrial (Gatm); EC 2.1.4.1; in Mitochondrial Matrix
24. Guanidoacetic acid + S-Adenosylmethionine => Creatine + S-Adenosylhomocysteine; catalyst: Guanidinoacetate N-methyltransferase (Gamt); EC 2.1.1.2; in Cytoplasm
25. Creatine + Adenosine triphosphate => Phosphocreatine + Adenosine diphosphate; catalyst: Creatine kinase B-type (Ckb); EC 2.7.3.2; in Cytoplasm
26. NAD + 4-Hydroxy-L-glutamic acid + Water => NADPH + L-4-Hydroxyglutamate semialdehyde; catalyst: Delta-1-pyrroline-5-carboxylate dehydrogenase, mitochondrial (Aldh2); EC 1.2.1.88; in Mitochondrion
27. 4-Hydroxy-L-glutamic acid <=> L-4-Hydroxyglutamate semialdehyde; catalyst: Hydroxyproline dehydrogenase (Prodh2); EC 1.5.5.2; in Mitochondrion
28. Pyrroline hydroxycarboxylic acid <=> L-4-Hydroxyglutamate semialdehyde; spontaneous; in Mitochondrion
29. 4-Hydroxyproline <=> Pyrroline hydroxycarboxylic acid; catalyst: Hydroxyproline dehydrogenase (Prodh2); EC 1.5.5.2; in Mitochondrial Matrix
30. L-Proline + NAD => 1-Pyrroline-5-carboxylic acid + NADH; catalyst: Pyrroline-5-carboxylate reductase 2 (Pycr2); EC 1.5.1.2; in Cytoplasm

Linked pathways
D-Arginine and D-Ornithine Metabolism (SMP0000036) via L-Arginine, Ornithine; Alanine Metabolism (SMP0000055) via L-Aspartic acid; Citric Acid Cycle (SMP0000057) via Fumaric acid

References
PMID 22649802, PMID 3174461, PMID 15489334, PMID 19491403, PMID 2834354, PMID 2789519, PMID 2725197, PMID 2991241, PMID 3038878, PMID 19754428, PMID 2704625, PMID 2704624, PMID 3840476, PMID 3170546, PMID 1916291